EMBL GEMs Marinobacter nanhaiticus D15 8W: Fatty acid activation
Organism: Marinobacter nanhaiticus D15 8W
5 reactions and 5 genes.
The model file names no subsystems; reactions are grouped by the subsystem or pathway that their identifiers have in BiGG, VMH, KEGG or MetaCyc, so a group may be only a fragment of its pathway.

- ATP + CoA + Hexadecanoate (n-C16:0) -> AMP + Palmitoyl-CoA (n-C16:0CoA) + Diphosphate in the cytosol. Fatty acid  CoA ligase  hexadecanoate (EC 6.2.1.3), encoded by WP_004579205.1 or WP_004579529.1 or WP_004580551.1 or WP_004581986.1 or WP_004582217.1.
- ATP + CoA + Hexadecenoate (n-C16:1) -> AMP + Hexadecenoyl-CoA (n-C16:1CoA) + Diphosphate in the cytosol. Fatty acid  CoA ligase  hexadecenoate, encoded by WP_004579205.1 or WP_004579529.1 or WP_004580551.1 or WP_004582217.1.
- ATP + CoA + Octadecanoate (n-C18:0) -> AMP + Diphosphate + Stearoyl-CoA (n-C18:0CoA) in the cytosol. Fatty acid  CoA ligase  octadecanoate (EC 6.2.1.3), encoded by WP_004579529.1.
- ATP + CoA + Octadecenoate (n-C18:1) -> AMP + Octadecenoyl-CoA (n-C18:1CoA) + Diphosphate in the cytosol. Fatty acid  CoA ligase  octadecenoate, encoded by WP_004579205.1 or WP_004579529.1 or WP_004580551.1 or WP_004582217.1.
- ATP + CoA + Octanoate (n-C8:0) -> AMP + Octanoyl-CoA (n-C8:0CoA) + Diphosphate in the cytosol. Fatty-acid--CoA ligase (octanoate) (EC 6.2.1.3), encoded by WP_004579529.1.